A KEGG organism pathway
Organism: Rhodoferax koreensis (Prokaryotes > Bacteria > Betaproteobacteria > Rhodoferax)
Derived from the reference map by orthology, which does not show that the pathway is active here.

Reactions:
- Phosphatidylcholine <=> Arachidonate. Phosphatidylcholine + H2O <=> 1-Acyl-sn-glycero-3-phosphocholine + Arachidonate (R01317, EC 3.1.1.4). Catalysed by phospholipase A1/A2: RD110_24720.

The pathway described above: Arachidonic acid metabolism - Rhodoferax koreensis
KEGG pathway rhy00590
Class: Metabolism > Lipid metabolism
